FoF1-type ATP synthase in Brevibacillus brevis NBRC 100599

Genome GCF_000010165.1 (Bacilli); 9 of 12 orthologous groups present.

- AtpA, FoF1-type ATP synthase, alpha subunit (COG0056; EC 7.1.2.2): BBR47_RS27255 (WP_015893620.1, 503 aa)
  ATP + H2O + 4 H(+)(in) = ADP + phosphate + 5 H(+)(out)
- AtpD, FoF1-type ATP synthase, beta subunit (COG0055; EC 7.1.2.2): BBR47_RS27245 (WP_015893618.1, 469 aa)
  ATP + H2O + 4 H(+)(in) = ADP + phosphate + 5 H(+)(out)
- AtpG, FoF1-type ATP synthase, gamma subunit (COG0224; EC 7.1.2.2): BBR47_RS27250 (WP_015893619.1, 287 aa)
  ATP + H2O + 4 H(+)(in) = ADP + phosphate + 5 H(+)(out)
- AtpH, FoF1-type ATP synthase, delta subunit (COG0712; EC 7.1.2.2): BBR47_RS27260 (WP_015893621.1, 175 aa)
  ATP + H2O + 4 H(+)(in) = ADP + phosphate + 5 H(+)(out)
- AtpC, FoF1-type ATP synthase, epsilon subunit (COG0355; EC 7.1.2.2): BBR47_RS27240 (WP_015893617.1, 132 aa)
  ATP + H2O + 4 H(+)(in) = ADP + phosphate + 5 H(+)(out)
- AtpB, FoF1-type ATP synthase, membrane subunit a (COG0356; EC 7.1.2.2): BBR47_RS27275 (WP_015893624.1, 271 aa)
  ATP + H2O + 4 H(+)(in) = ADP + phosphate + 5 H(+)(out)
- AtpF, FoF1-type ATP synthase, membrane subunit b or b' (COG0711; EC 7.1.2.2): BBR47_RS27265 (WP_015893622.1, 167 aa)
  ATP + H2O + 4 H(+)(in) = ADP + phosphate + 5 H(+)(out)
- AtpE, FoF1-type ATP synthase, membrane subunit c/Archaeal/vacuolar-type H+-ATPase, subunit K (COG0636; EC 7.1.2.2): BBR47_RS27270 (WP_015893623.1, 73 aa)
  ATP + H2O + 4 H(+)(in) = ADP + phosphate + 5 H(+)(out)
- AtpZ, FoF1-type ATP synthase AtpZ/Atp1/AtpQ subunit, putative Ca2+/Mg2+ transporter (COG5336; EC 7.1.2.2): BBR47_RS27285 (WP_081437281.1, 69 aa)
  ATP + H2O + 4 H(+)(in) = ADP + phosphate + 5 H(+)(out)
Not found in this genome: AtpI (COG3312), Atp1 (COG5756), AtpR (COG5757)
